A KEGG organism pathway
Organism: Anseongella ginsenosidimutans (Prokaryotes > Bacteria > Bacteroidota > Anseongella)
Projected from a reference pathway through KEGG orthologs, so not all of it need apply to this organism.

Reaction sequence 1:
1) Acetyl-[acyl-carrier protein] + Malonyl-[acyl-carrier protein] => Acetoacetyl-[acp]. Acetyl-[acyl-carrier protein] + Malonyl-[acyl-carrier protein] <=> Acetoacetyl-[acp] + CO2 + Acyl-carrier protein (R04355, EC 2.3.1.179). Catalysed by 3-oxoacyl-[acyl-carrier-protein] synthase II: fabF (FRZ59_06600).
2) Acetoacetyl-[acp] <=> (3R)-3-Hydroxybutanoyl-[acyl-carrier protein]. (3R)-3-Hydroxybutanoyl-[acyl-carrier protein] + NADP+ <=> Acetoacetyl-[acp] + NADPH + H+ (R04533, EC 1.1.1.100). Catalysed by 3-oxoacyl-[acyl-carrier protein] reductase: FRZ59_15120, fabG (FRZ59_17505), FRZ59_10790.
3) (3R)-3-Hydroxybutanoyl-[acyl-carrier protein] <=> But-2-enoyl-[acyl-carrier protein]. (3R)-3-Hydroxybutanoyl-[acyl-carrier protein] <=> But-2-enoyl-[acyl-carrier protein] + H2O (R04428, EC 4.2.1.59). Catalysed by UDP-3-O-[3-hydroxymyristoyl] N-acetylglucosamine deacetylase / 3-hydroxyacyl-[acyl-carrier-protein] dehydratase: FRZ59_03100.
4) But-2-enoyl-[acyl-carrier protein] <=> Butyryl-[acp]. Butyryl-[acp] + NAD+ <=> But-2-enoyl-[acyl-carrier protein] + NADH + H+ (R04429, EC 1.3.1.9). Catalysed by enoyl-[acyl-carrier protein] reductase I: FRZ59_17905. Alternatively: Butyryl-[acp] + NADP+ <=> But-2-enoyl-[acyl-carrier protein] + NADPH + H+ (R04430, EC 1.3.1.10). Catalysed by enoyl-[acyl-carrier protein] reductase I: FRZ59_17905.
5) Butyryl-[acp] + Malonyl-[acyl-carrier protein] => 3-Oxohexanoyl-[acp]. Butyryl-[acp] + Malonyl-[acyl-carrier protein] <=> 3-Oxohexanoyl-[acp] + CO2 + Acyl-carrier protein (R04952, EC 2.3.1.179). Catalysed by 3-oxoacyl-[acyl-carrier-protein] synthase II: fabF.
6) 3-Oxohexanoyl-[acp] <=> (3R)-3-Hydroxyhexanoyl-[acyl-carrier protein]. (3R)-3-Hydroxyhexanoyl-[acyl-carrier protein] + NADP+ <=> 3-Oxohexanoyl-[acp] + NADPH + H+ (R04953, EC 1.1.1.100). Catalysed by 3-oxoacyl-[acyl-carrier protein] reductase: FRZ59_15120, fabG, FRZ59_10790.
7) (3R)-3-Hydroxyhexanoyl-[acyl-carrier protein] <=> trans-Hex-2-enoyl-[acp]. (3R)-3-Hydroxyhexanoyl-[acyl-carrier protein] <=> trans-Hex-2-enoyl-[acp] + H2O (R04954, EC 4.2.1.59). Catalysed by UDP-3-O-[3-hydroxymyristoyl] N-acetylglucosamine deacetylase / 3-hydroxyacyl-[acyl-carrier-protein] dehydratase: FRZ59_03100.
8) trans-Hex-2-enoyl-[acp] <=> Hexanoyl-[acp]. Hexanoyl-[acp] + NAD+ <=> trans-Hex-2-enoyl-[acp] + NADH + H+ (R04955, EC 1.3.1.9). Catalysed by enoyl-[acyl-carrier protein] reductase I: FRZ59_17905. Alternatively: Hexanoyl-[acp] + NADP+ <=> trans-Hex-2-enoyl-[acp] + NADPH + H+ (R04956, EC 1.3.1.10). Catalysed by enoyl-[acyl-carrier protein] reductase I: FRZ59_17905.
9) Hexanoyl-[acp] + Malonyl-[acyl-carrier protein] => 3-Oxooctanoyl-[acp]. Hexanoyl-[acp] + Malonyl-[acyl-carrier protein] <=> 3-Oxooctanoyl-[acp] + CO2 + Acyl-carrier protein (R04957, EC 2.3.1.179). Catalysed by 3-oxoacyl-[acyl-carrier-protein] synthase II: fabF.
10) 3-Oxooctanoyl-[acp] <=> (3R)-3-Hydroxyoctanoyl-[acyl-carrier protein]. (3R)-3-Hydroxyoctanoyl-[acyl-carrier protein] + NADP+ <=> 3-Oxooctanoyl-[acp] + NADPH + H+ (R04536, EC 1.1.1.100). Catalysed by 3-oxoacyl-[acyl-carrier protein] reductase: FRZ59_15120, fabG, FRZ59_10790.
11) (3R)-3-Hydroxyoctanoyl-[acyl-carrier protein] <=> trans-Oct-2-enoyl-[acp]. (3R)-3-Hydroxyoctanoyl-[acyl-carrier protein] <=> trans-Oct-2-enoyl-[acp] + H2O (R04537, EC 4.2.1.59). Catalysed by UDP-3-O-[3-hydroxymyristoyl] N-acetylglucosamine deacetylase / 3-hydroxyacyl-[acyl-carrier-protein] dehydratase: FRZ59_03100.
12) trans-Oct-2-enoyl-[acp] <=> Octanoyl-[acp]. Octanoyl-[acp] + NAD+ <=> trans-Oct-2-enoyl-[acp] + NADH + H+ (R04958, EC 1.3.1.9). Catalysed by enoyl-[acyl-carrier protein] reductase I: FRZ59_17905. Alternatively: Octanoyl-[acp] + NADP+ <=> trans-Oct-2-enoyl-[acp] + NADPH + H+ (R04959, EC 1.3.1.10). Catalysed by enoyl-[acyl-carrier protein] reductase I: FRZ59_17905.
13) Octanoyl-[acp] + Malonyl-[acyl-carrier protein] => 3-Oxodecanoyl-[acp]. Octanoyl-[acp] + Malonyl-[acyl-carrier protein] <=> 3-Oxodecanoyl-[acp] + CO2 + Acyl-carrier protein (R04960, EC 2.3.1.179). Catalysed by 3-oxoacyl-[acyl-carrier-protein] synthase II: fabF.
14) 3-Oxodecanoyl-[acp] <=> (3R)-3-Hydroxydecanoyl-[acyl-carrier protein]. (3R)-3-Hydroxydecanoyl-[acyl-carrier protein] + NADP+ <=> 3-Oxodecanoyl-[acp] + NADPH (R04534, EC 1.1.1.100). Catalysed by 3-oxoacyl-[acyl-carrier protein] reductase: FRZ59_15120, fabG, FRZ59_10790.
15) (3R)-3-Hydroxydecanoyl-[acyl-carrier protein] <=> trans-Dec-2-enoyl-[acp]. (3R)-3-Hydroxydecanoyl-[acyl-carrier protein] <=> trans-Dec-2-enoyl-[acp] + H2O (R04535, EC 4.2.1.59). Catalysed by UDP-3-O-[3-hydroxymyristoyl] N-acetylglucosamine deacetylase / 3-hydroxyacyl-[acyl-carrier-protein] dehydratase: FRZ59_03100.
16) trans-Dec-2-enoyl-[acp] <=> Decanoyl-[acp]. Decanoyl-[acp] + NAD+ <=> trans-Dec-2-enoyl-[acp] + NADH + H+ (R04961, EC 1.3.1.9). Catalysed by enoyl-[acyl-carrier protein] reductase I: FRZ59_17905. Alternatively: Decanoyl-[acp] + NADP+ <=> trans-Dec-2-enoyl-[acp] + NADPH + H+ (R04962, EC 1.3.1.10). Catalysed by enoyl-[acyl-carrier protein] reductase I: FRZ59_17905.
17) Decanoyl-[acp] + Malonyl-[acyl-carrier protein] => 3-Oxododecanoyl-[acp]. Decanoyl-[acp] + Malonyl-[acyl-carrier protein] <=> 3-Oxododecanoyl-[acp] + CO2 + Acyl-carrier protein (R04963, EC 2.3.1.179). Catalysed by 3-oxoacyl-[acyl-carrier-protein] synthase II: fabF.
18) 3-Oxododecanoyl-[acp] <=> (3R)-3-Hydroxydodecanoyl-[acyl-carrier protein]. (3R)-3-Hydroxydodecanoyl-[acyl-carrier protein] + NADP+ <=> 3-Oxododecanoyl-[acp] + NADPH + H+ (R04964, EC 1.1.1.100). Catalysed by 3-oxoacyl-[acyl-carrier protein] reductase: FRZ59_15120, fabG, FRZ59_10790.
19) (3R)-3-Hydroxydodecanoyl-[acyl-carrier protein] <=> trans-Dodec-2-enoyl-[acp]. (3R)-3-Hydroxydodecanoyl-[acyl-carrier protein] <=> trans-Dodec-2-enoyl-[acp] + H2O (R04965, EC 4.2.1.59). Catalysed by UDP-3-O-[3-hydroxymyristoyl] N-acetylglucosamine deacetylase / 3-hydroxyacyl-[acyl-carrier-protein] dehydratase: FRZ59_03100.
20) trans-Dodec-2-enoyl-[acp] <=> Dodecanoyl-[acyl-carrier protein]. Dodecanoyl-[acyl-carrier protein] + NAD+ <=> trans-Dodec-2-enoyl-[acp] + NADH + H+ (R04724, EC 1.3.1.9). Catalysed by enoyl-[acyl-carrier protein] reductase I: FRZ59_17905. Alternatively: Dodecanoyl-[acyl-carrier protein] + NADP+ <=> trans-Dodec-2-enoyl-[acp] + NADPH + H+ (R04725, EC 1.3.1.10). Catalysed by enoyl-[acyl-carrier protein] reductase I: FRZ59_17905.
21) Dodecanoyl-[acyl-carrier protein] + Malonyl-[acyl-carrier protein] => 3-Oxotetradecanoyl-[acp]. Dodecanoyl-[acyl-carrier protein] + Malonyl-[acyl-carrier protein] <=> 3-Oxotetradecanoyl-[acp] + CO2 + Acyl-carrier protein (R04726, EC 2.3.1.179). Catalysed by 3-oxoacyl-[acyl-carrier-protein] synthase II: fabF.
22) 3-Oxotetradecanoyl-[acp] <=> (3R)-3-Hydroxytetradecanoyl-[acyl-carrier protein]. (3R)-3-Hydroxytetradecanoyl-[acyl-carrier protein] + NADP+ <=> 3-Oxotetradecanoyl-[acp] + NADPH + H+ (R04566, EC 1.1.1.100). Catalysed by 3-oxoacyl-[acyl-carrier protein] reductase: FRZ59_15120, fabG, FRZ59_10790.
23) (3R)-3-Hydroxytetradecanoyl-[acyl-carrier protein] <=> trans-Tetradec-2-enoyl-[acp]. (3R)-3-Hydroxytetradecanoyl-[acyl-carrier protein] <=> trans-Tetradec-2-enoyl-[acp] + H2O (R04568, EC 4.2.1.59). Catalysed by UDP-3-O-[3-hydroxymyristoyl] N-acetylglucosamine deacetylase / 3-hydroxyacyl-[acyl-carrier-protein] dehydratase: FRZ59_03100.
24) trans-Tetradec-2-enoyl-[acp] <=> Tetradecanoyl-[acp]. Tetradecanoyl-[acp] + NAD+ <=> trans-Tetradec-2-enoyl-[acp] + NADH + H+ (R04966, EC 1.3.1.9). Catalysed by enoyl-[acyl-carrier protein] reductase I: FRZ59_17905. Alternatively: Tetradecanoyl-[acp] + NADP+ <=> trans-Tetradec-2-enoyl-[acp] + NADPH + H+ (R04967, EC 1.3.1.10). Catalysed by enoyl-[acyl-carrier protein] reductase I: FRZ59_17905.
25) Tetradecanoyl-[acp] + Malonyl-[acyl-carrier protein] => 3-Oxohexadecanoyl-[acp]. Tetradecanoyl-[acp] + Malonyl-[acyl-carrier protein] <=> 3-Oxohexadecanoyl-[acp] + CO2 + Acyl-carrier protein (R04968, EC 2.3.1.179). Catalysed by 3-oxoacyl-[acyl-carrier-protein] synthase II: fabF.
26) 3-Oxohexadecanoyl-[acp] <=> (3R)-3-Hydroxypalmitoyl-[acyl-carrier protein]. (3R)-3-Hydroxypalmitoyl-[acyl-carrier protein] + NADP+ <=> 3-Oxohexadecanoyl-[acp] + NADPH + H+ (R04543, EC 1.1.1.100). Catalysed by 3-oxoacyl-[acyl-carrier protein] reductase: FRZ59_15120, fabG, FRZ59_10790.
27) (3R)-3-Hydroxypalmitoyl-[acyl-carrier protein] <=> trans-Hexadec-2-enoyl-[acp]. (3R)-3-Hydroxypalmitoyl-[acyl-carrier protein] <=> trans-Hexadec-2-enoyl-[acp] + H2O (R04544, EC 4.2.1.59). Catalysed by UDP-3-O-[3-hydroxymyristoyl] N-acetylglucosamine deacetylase / 3-hydroxyacyl-[acyl-carrier-protein] dehydratase: FRZ59_03100.
28) trans-Hexadec-2-enoyl-[acp] <=> Hexadecanoyl-[acp]. Hexadecanoyl-[acp] + NAD+ <=> trans-Hexadec-2-enoyl-[acp] + NADH + H+ (R04969, EC 1.3.1.9). Catalysed by enoyl-[acyl-carrier protein] reductase I: FRZ59_17905. Alternatively: Hexadecanoyl-[acp] + NADP+ <=> trans-Hexadec-2-enoyl-[acp] + NADPH + H+ (R04970, EC 1.3.1.10). Catalysed by enoyl-[acyl-carrier protein] reductase I: FRZ59_17905.

Reaction sequence 2 (genes listed for only part of it):
1) Acetyl-CoA <=> Malonyl-CoA. ATP + Acetyl-CoA + HCO3- <=> ADP + Orthophosphate + Malonyl-CoA (R00742, EC 6.4.1.2). Catalysed by acetyl-CoA carboxylase, biotin carboxylase subunit: accC (FRZ59_07375); acetyl-CoA carboxylase carboxyl transferase subunit alpha: FRZ59_09115; acetyl-CoA carboxylase carboxyl transferase subunit beta: FRZ59_13145; acetyl-CoA carboxylase biotin carboxyl carrier protein: accB (FRZ59_07380).
2) Malonyl-CoA => Malonyl-[acyl-carrier protein]. Reaction R01626. No gene is listed for this step.
3) From the substrate of step 1: Acetyl-CoA => Acetyl-[acyl-carrier protein]. Reaction R01624. No gene is listed for this step.
4) Acetyl-[acyl-carrier protein] + Malonyl-[acyl-carrier protein] => Acetoacetyl-[acp]. Reaction R04355 (fabF), as in step 1 of reaction sequence 1.
* Alternative to steps 3-4: Acetyl-CoA + Malonyl-[acyl-carrier protein] => Acetoacetyl-[acp]. Acetyl-CoA + Malonyl-[acyl-carrier protein] <=> Acetoacetyl-[acp] + CoA + CO2 (R10707, EC 2.3.1.180). Catalysed by 3-oxoacyl-[acyl-carrier-protein] synthase III: FRZ59_07385.

Further reactions:
* Hexadecanoic acid => Palmitoyl-CoA. ATP + Hexadecanoic acid + CoA <=> AMP + Palmitoyl-CoA + Diphosphate (R01280, EC 6.2.1.3). Catalysed by long-chain-fatty-acid---CoA ligase: FRZ59_10340, FRZ59_07855.
* Acyl-[acyl-carrier protein] + Malonyl-[acyl-carrier protein] => 3-Oxoacyl-[acyl-carrier protein]. Acyl-[acyl-carrier protein] + Malonyl-[acyl-carrier protein] <=> 3-Oxoacyl-[acyl-carrier protein] + CO2 + Acyl-carrier protein (R02768, EC 2.3.1.179). Catalysed by 3-oxoacyl-[acyl-carrier-protein] synthase II: fabF.
* 3-Oxoacyl-[acyl-carrier protein] <=> (3R)-3-Hydroxyacyl-[acyl-carrier protein]. (3R)-3-Hydroxyacyl-[acyl-carrier protein] + NADP+ <=> 3-Oxoacyl-[acyl-carrier protein] + NADPH + H+ (R02767, EC 1.1.1.100). Catalysed by 3-oxoacyl-[acyl-carrier protein] reductase: FRZ59_15120, fabG, FRZ59_10790.
* (3R)-3-Hydroxyacyl-[acyl-carrier protein] <=> trans-2,3-Dehydroacyl-[acyl-carrier protein]. (3R)-3-Hydroxyacyl-[acyl-carrier protein] <=> trans-2,3-Dehydroacyl-[acyl-carrier protein] + H2O (R10208, EC 4.2.1.59). Catalysed by UDP-3-O-[3-hydroxymyristoyl] N-acetylglucosamine deacetylase / 3-hydroxyacyl-[acyl-carrier-protein] dehydratase: FRZ59_03100.
* trans-2,3-Dehydroacyl-[acyl-carrier protein] <=> Acyl-[acyl-carrier protein]. Acyl-[acyl-carrier protein] + NAD+ <=> trans-2,3-Dehydroacyl-[acyl-carrier protein] + NADH + H+ (R01403, EC 1.3.1.9). Catalysed by enoyl-[acyl-carrier protein] reductase I: FRZ59_17905.
* trans-2,3-Dehydroacyl-[acyl-carrier protein] <=> Acyl-[acyl-carrier protein]. Acyl-[acyl-carrier protein] + NADP+ <=> trans-2,3-Dehydroacyl-[acyl-carrier protein] + NADPH + H+ (R01404, EC 1.3.1.10). Catalysed by enoyl-[acyl-carrier protein] reductase I: FRZ59_17905.
* Hexadecanoyl-[acp] + Malonyl-[acyl-carrier protein] => 3-Oxostearoyl-[acp]. Hexadecanoyl-[acp] + Malonyl-[acyl-carrier protein] <=> 3-Oxostearoyl-[acp] + Acyl-carrier protein + CO2 (R07762, EC 2.3.1.179). Catalysed by 3-oxoacyl-[acyl-carrier-protein] synthase II: fabF.
* 3-Oxostearoyl-[acp] <=> (3R)-3-Hydroxyoctadecanoyl-[acyl-carrier protein]. 3-Oxostearoyl-[acp] + NADPH + H+ <=> (3R)-3-Hydroxyoctadecanoyl-[acyl-carrier protein] + NADP+ (R07763, EC 1.1.1.100). Catalysed by 3-oxoacyl-[acyl-carrier protein] reductase: FRZ59_15120, fabG, FRZ59_10790.
* (2E)-Octadecenoyl-[acp] <=> Octadecanoyl-[acyl-carrier protein]. (2E)-Octadecenoyl-[acp] + NADH + H+ <=> Octadecanoyl-[acyl-carrier protein] + NAD+ (R07765, EC 1.3.1.9). Catalysed by enoyl-[acyl-carrier protein] reductase I: FRZ59_17905.
* Long-chain fatty acid => Long-chain acyl-CoA. ATP + Long-chain fatty acid + CoA <=> AMP + Diphosphate + Long-chain acyl-CoA (R00390, EC 6.2.1.3). Catalysed by long-chain-fatty-acid---CoA ligase: FRZ59_10340, FRZ59_07855.

Other genes on the map:
* FRZ59_06595: acyl carrier protein [K02078]

This pathway is Fatty acid biosynthesis - Anseongella ginsenosidimutans.
KEGG pathway agd00061
Class: Metabolism > Lipid metabolism

Modules complete in this genome:
* beta-Oxidation, acyl-CoA synthesis (M00086)
* Fatty acid biosynthesis, elongation (M00083)
